Sulfur metabolism - Rothia kristinae
KEGG pathway rkr00920
Organism: Rothia kristinae (Prokaryotes > Bacteria > Actinomycetota > Rothia)
The steps and any description are KEGG's general ones. This genome's genes are matched to them by orthology.
Class: Metabolism > Energy metabolism

Sulfur is an essential element for life and the metabolism of organic sulfur compounds plays an important role in the global sulfur cycle. Sulfur occurs in various oxidation states ranging from +6 in sulfate to -2 in sulfide (H2S). Sulfate reduction can occur in both an energy consuming assimilatory pathway and an energy producing dissimilatory pathway. The assimilatory pathway, which is found in a wide range of organisms, produces reduced sulfur compounds for the biosynthesis of S-containing amino acids and does not lead to direct excretion of sulfide. In the dissimilatory pathway, which is restricted to obligatory anaerobic bacterial and archaeal lineages, sulfate (or sulfur) is the terminal electron acceptor of the respiratory chain producing large quantities of inorganic sulfide. Both pathways start from the activation of sulfate by reaction with ATP to form adenylyl sulfate (APS). In the assimilatory pathway APS is converted to 3'-phosphoadenylyl sulfate (PAPS) and then reduced to sulfite, and sulfite is further reduced to sulfide by the assimilatory sulfite reductase. In the dissimilatory pathway APS is directly reduced to sulfite, and sulfite is further reduced to sulfide by the dissimilatory sulfite reductase. The capacity for oxidation of sulfur is quite widespread among bacteria and archaea, comprising phototrophs and chemolithoautotrophs. The SOX (sulfur-oxidation) system is a well-known sulfur oxidation pathway and is found in both photosynthetic and non-photosynthetic sulfur-oxidizing bacteria. Green sulfur bacteria and purple sulfur bacteria carry out anoxygenic photosynthesis with reduced sulfur compounds such as sulfide and elemental sulfur, as well as thiosulfate (in some species with the SOX system), as the electron donor for photoautotrophic growth. In some chemolithoautotrophic sulfur oxidizers (such as Thiobacillus denitrificans), it has been suggested that dissimilatory sulfur reduction enzymes operate in the reverse direction, forming a sulfur oxidation pathway from sulfite to APS and then to sulfate.

## Cysteine biosynthesis, serine => cysteine (module M00021, complete in this genome)
(1) L-Serine => O-Acetyl-L-serine. L-Serine + Acetyl-CoA <=> O-Acetyl-L-serine + CoA (R00586, EC 2.3.1.30). Catalysed by serine O-acetyltransferase: cysE (I6G21_10030).
(2) O-Acetyl-L-serine + Hydrogen sulfide => L-Cysteine. O-Acetyl-L-serine + Hydrogen sulfide <=> L-Cysteine + Acetate (R00897, EC 2.5.1.47). Catalysed by cysteine synthase: cysK (I6G21_10025).

## Further reactions
- Sulfite <=> Hydrogen sulfide. Hydrogen sulfide + 6 Oxidized ferredoxin + 3 H2O <=> Sulfite + 6 Reduced ferredoxin + 6 H+ (R00859, EC 1.8.7.1). Catalysed by sulfite reductase (ferredoxin): I6G21_09825.
- Thiosulfate => Sulfite. Thiosulfate + Cyanide ion <=> Sulfite + Thiocyanate (R01931, EC 2.8.1.1). Catalysed by thiosulfate/3-mercaptopyruvate sulfurtransferase: I6G21_00785, I6G21_05020.
- L-Homoserine => O-Succinyl-L-homoserine. Succinyl-CoA + L-Homoserine <=> CoA + O-Succinyl-L-homoserine (R01777, EC 2.3.1.46). Catalysed by homoserine O-acetyltransferase/O-succinyltransferase: I6G21_07040.
- Alkanesulfonate => Sulfite. Alkanesulfonate + Reduced FMN + Oxygen <=> Aldehyde + FMN + Sulfite + H2O (R07210, EC 1.14.14.5). Catalysed by FMN reductase: I6G21_04070; alkanesulfonate monooxygenase: I6G21_06385.
- Methanesulfonic acid => Sulfite. Methanesulfonic acid + Reduced FMN + Oxygen <=> FMN + Sulfite + H2O + Formaldehyde (R10206, EC 1.14.14.34, 1.14.14.5). Catalysed by FMN reductase: I6G21_04070; alkanesulfonate monooxygenase: I6G21_06385.

## Modules complete in this genome
- Cysteine biosynthesis, serine => cysteine (M00021)
